7-cyano-7-deazaguanine biosynthesis in Orbus hercynius

Class: Purine metabolism. Proteins placed by automatic annotation (unreviewed entries).

Member: 7-cyano-7-deazaguanine synthase (EC 6.3.4.20). Genes: queC (DES39_1768, A0A495RCQ8)
  7-carboxy-7-carbaguanine + NH4(+) + 2 ATP = 7-cyano-7-carbaguanine + 2 AMP + 2 diphosphate + 2 H(+) [RHEA:27982]
